Organism: Lacticaseibacillus thailandensis DSM 22698 = JCM 13996. Proteins placed by automatic annotation (unreviewed entries).

Member: UTP--glucose-1-phosphate uridylyltransferase (EC 2.7.7.9). Genes: FD19_GL000052 (A0A0R2C7M0)
  alpha-D-glucose 1-phosphate + UTP + H(+) = UDP-alpha-D-glucose + diphosphate [RHEA:19889]

Pathway: nucleotide-sugar metabolism (carbohydrate metabolism) in Lacticaseibacillus thailandensis DSM 22698 = JCM 13996.
